EMBL GEMs Flavobacterium crassostreae LPB0076: Cysteine Metabolism
Organism: Flavobacterium crassostreae LPB0076
10 reactions and 18 genes.
The model file names no subsystems; reactions are grouped by the subsystem or pathway that their identifiers have in BiGG, VMH, KEGG or MetaCyc, so a group may be only a fragment of its pathway.

- Cys-Gly + H2O → L-Cysteine + Glycine in the cytosol. Alanyl aminopeptidase (cys-gly) (EC 3.4.13.18), encoded by WP_066331771.1 or WP_066334354.1 or WP_066334707.1 or WP_070786741.1.
- L-Cysteine + H2O → Hydrogen sulfide + Ammonium + Pyruvate in the cytosol. Cysteine Desulfhydrase (EC 4.4.1.8), encoded by WP_066332673.1 or WP_066335280.1.
- O-Acetyl-L-serine + Hydrogen sulfide → Acetate + L-Cysteine + H+ in the cytosol. Cysteine synthase (EC 2.5.1.65), encoded by WP_066331419.1 or WP_066334696.1 or WP_066335295.1.
- L-Cysteine → L-Alanine + Sulfur in the cytosol. Cysteine desulfurase, encoded by WP_066334707.1.
- 2-Oxoglutarate + L-Cysteine ⇌ L-Glutamate + Mercaptopyruvate in the cytosol. Cysteine transaminase (EC 2.6.1.3), encoded by WP_066335233.1.
- ATP + GTP + H2O + Sulfate → Adenosine 5'-phosphosulfate + GDP + Phosphate + Diphosphate in the cytosol. Sulfate adenyltransferase (EC 2.7.7.4), encoded by WP_066332625.1 or (WP_066335266.1 and WP_066335272.1).
- Adenosine 5'-phosphosulfate + ATP → ADP + H+ + 3'-Phosphoadenylyl sulfate in the cytosol. Adenylyl-sulfate kinase (EC 2.7.1.25), encoded by WP_066334043.1 or (WP_066335266.1 and WP_066335272.1).
- 3'-Phosphoadenylyl sulfate + Reduced thioredoxin → 2 H+ + Adenosine 3',5'-bisphosphate + Sulfite + Oxidized thioredoxin in the cytosol. Phosphoadenylyl-sulfate reductase (thioredoxin) (EC 1.8.4.8), encoded by WP_026712447.1.
- H2O + Adenosine 3',5'-bisphosphate → AMP + Phosphate in the cytosol. 3',5'-bisphosphate nucleotidase (EC 3.1.3.7), encoded by WP_066335382.1.
- Acetyl-CoA + L-Serine ⇌ O-Acetyl-L-serine + Coenzyme A in the cytosol. Serine O-acetyltransferase (EC 2.3.1.30), encoded by WP_066333932.1 or WP_066334805.1.